Chorismate biosynthesis in Sulfitobacter undariae

Class: Metabolic intermediate biosynthesis. Proteins placed by automatic annotation (unreviewed entries).

Sub-pathway: chorismate from D-erythrose 4-phosphate and phosphoenolpyruvate
Step 2 of 7: 3-dehydroquinate synthase (EC 4.2.3.4). Genes: aroB (GGR95_002225, A0A7W6H297)
  7-phospho-2-dehydro-3-deoxy-D-arabino-heptonate = 3-dehydroquinate + phosphate [RHEA:21968]
Step 3 of 7: 3-dehydroquinate dehydratase (EC 4.2.1.10). Genes: aroQ (GGR95_002090, A0A7W6H251)
  3-dehydroquinate = 3-dehydroshikimate + H2O [RHEA:21096]
Step 4 of 7: shikimate dehydrogenase (NADP(+)) (EC 1.1.1.25). Genes: aroE (GGR95_001779, A0A7W6E9D4)
  shikimate + NADP(+) = 3-dehydroshikimate + NADPH + H(+) [RHEA:17737]
Step 5 of 7: shikimate kinase (EC 2.7.1.71). Genes: aroK (GGR95_002226, A0A7W6H0G6)
  shikimate + ATP = 3-phosphoshikimate + ADP + H(+) [RHEA:13121]
Step 6 of 7: 3-phosphoshikimate 1-carboxyvinyltransferase (EC 2.5.1.19). Genes: aroA (GGR95_001001, A0A7W6E7W1)
  3-phosphoshikimate + phosphoenolpyruvate = 5-O-(1-carboxyvinyl)-3-phosphoshikimate + phosphate [RHEA:21256]
Step 7 of 7: chorismate synthase (EC 4.2.3.5). Genes: aroC (GGR95_001669, A0A7W6E3F2)
  5-O-(1-carboxyvinyl)-3-phosphoshikimate = chorismate + phosphate [RHEA:21020]
